Path2Models BMID000000141857: Vitamin B6 metabolism
Organism: Exiguobacterium sp. (strain ATCC BAA-1283 / AT1b)
15 reactions and 8 genes.
The model assigns no subsystems; reactions are grouped by the KEGG pathway of their KEGG reaction, so a group may be only a fragment of its pathway. Arrows are two-way because the pipeline did not curate directions.

1. ATP:pyridoxal 5'-phosphotransferase (MNXR4534_i), EC 2.7.1.35
   H(+) + pyridoxamine 5'-phosphate(1-) + ADP <=> ATP + pyridoxaminium(1+)  (intracellular)
   Genes: EAT1b_2001

2. pyridoxamine-5'-phosphate phosphohydrolase (MNXR3064_i), EC 3.1.3.74
   H2O + pyridoxamine 5'-phosphate(1-) <=> pyridoxaminium(1+) + phosphate  (intracellular)
   Genes: EAT1b_2001

3. ATP:pyridoxine 5'-phosphotransferase (MNXR4539_i), EC 2.7.1.-, 2.7.1.35
   H(+) + pyridoxine 5'-phosphate(2-) + ADP <=> ATP + pyridoxine  (intracellular)
   Genes: EAT1b_2001

4. pyridoxine-5'-phosphate phosphohydrolase (MNXR4141_i), EC 3.1.3.74
   H2O + pyridoxine 5'-phosphate(2-) <=> pyridoxine + phosphate  (intracellular)
   Genes: EAT1b_2001

5. Pyridoxamine-5'-phosphate:oxygen oxidoreductase (deaminating) (MNXR4532_i), EC 1.4.3.5
   H2O + pyridoxamine 5'-phosphate(1-) + dioxygen <=> NH4(+) + pyridoxal 5'-phosphate + hydrogen peroxide  (intracellular)
   Genes: MetaCyc_GI4R_1994_MONOMER

6. Pyridoxal 5-phosphate synthase (MNXR60414_i), EC 4.3.3.6
   H(+) + pyridoxal 5'-phosphate + 3 H2O + L-glutamate + phosphate <=> D-ribulose 5-phosphate(2-) + L-glutamine zwitterion + D-glyceraldehyde 3-phosphate  (intracellular)
   Genes: EAT1b_1717 or EAT1b_1718

7. ATP:pyridoxal 5'-phosphotransferase (MNXR4538_i), EC 2.7.1.35
   H(+) + pyridoxal 5'-phosphate + ADP <=> ATP + pyridoxal  (intracellular)
   Genes: EAT1b_2001

8. pyridoxal-5'-phosphate phosphohydrolase (MNXR4543_i), EC 3.1.3.74
   pyridoxal + phosphate <=> pyridoxal 5'-phosphate + H2O  (intracellular)
   Genes: EAT1b_2001

9. Pyridoxine 5-phosphate:oxygen oxidoreductase (MNXR4138_i), EC 1.4.3.5
   dioxygen + pyridoxine 5'-phosphate(2-) <=> pyridoxal 5'-phosphate + hydrogen peroxide  (intracellular)

10. R07406 (MNXR60406_i), EC 1.1.1.262
   2 H(+) + (2S)-2-amino-3-oxo-4-(phosphonatooxy)butanoate <=> 3-ammonio-2-oxopropyl phosphate(1-) + CO(2)  (intracellular)

11. pyridoxine 5'-phosphate synthase (MNXR8716_i), EC 2.6.99.2
   H(+) + 2 H2O + pyridoxine 5'-phosphate(2-) + phosphate <=> 3-ammonio-2-oxopropyl phosphate(1-) + 1-deoxy-D-xylulose 5-phosphate(2-)  (intracellular)

12. O-Phospho-4-hydroxy-L-threonine:2-oxoglutarate aminotransferase (MNXR32039_i), EC 2.6.1.52
   2-oxoglutarate + 4-(phosphonooxy)-L-threonine <=> (R)-3-hydroxy-2-oxo-4-(phosphonatoooxy)butanoate + L-glutamate  (intracellular)
   Genes: EAT1b_0623 or MetaCyc_GI4R_627_MONOMER

13. 4-phospho-D-erythronate:NAD+ 2-oxidoreductase (MNXR4160_i), EC 1.1.1.290
   H(+) + NADH(2-) + (R)-3-hydroxy-2-oxo-4-(phosphonatoooxy)butanoate <=> 4-O-phosphonato-D-erythronate(3-) + NAD(+)  (intracellular)
   Genes: MetaCyc_GI4R_626_MONOMER

14. D-erythrose 4-phosphate:NAD+ oxidoreductase (MNXR1822_i), EC 1.2.1.72
   H2O + D-erythrose 4-phosphate(2-) + NAD(+) <=> 2 H(+) + NADH(2-) + 4-O-phosphonato-D-erythronate(3-)  (intracellular)
   Genes: MetaCyc_GI4R_662_MONOMER

15. NAD-dependent threonine 4-phosphate dehydrogenase (MNXR56517_i), EC 1.1.1.262
   2 H(+) + NADH(2-) + (2S)-2-amino-3-oxo-4-(phosphonatooxy)butanoate <=> 4-(phosphonooxy)-L-threonine + NAD(+)  (intracellular)